AGORA2 Phascolarctobacterium faecium DSM 14760: Terpenoid backbone biosynthesis
Organism: Phascolarctobacterium faecium DSM 14760
11 reactions and 7 genes.
Reactions are grouped by the subsystem they have in other AGORA2 strains.

- Glyceraldehyde 3-phosphate + proton + Pyruvate -> Carbon dioxide + 1-deoxy-D-xylulose 5-phosphate in the cytoplasm. 1-deoxy-D-xylulose 5-phosphate synthase (EC 4.1.3.37), encoded by C8D73_RS01385.
- 1-deoxy-D-xylulose 5-phosphate + proton + Nicotinamide adenine dinucleotide phosphate - reduced <-> 2-C-methyl-D-erythritol 4-phosphate + Nicotinamide adenine dinucleotide phosphate in the cytoplasm. 1-deoxy-D-xylulose reductoisomerase, reversible (EC 1.1.1.267), encoded by C8D73_RS00970.
- 2-C-methyl-D-erythritol 4-phosphate + CTP + proton -> 4-(cytidine 5-diphospho)-2-C-methyl-D-erythritol + Diphosphate in the cytoplasm. 2-C-methyl-D-erythritol 4-phosphate cytidylyltransferase (EC 2.7.7.60), encoded by C8D73_RS03275.
- 4-(cytidine 5-diphospho)-2-C-methyl-D-erythritol + ATP -> 2-phospho-4-(cytidine 5-diphospho)-2-C-methyl-D-erythritol + ADP + proton in the cytoplasm. 4-(cytidine 5-diphospho)-2-C-methyl-D-erythritol kinase (EC 2.7.1.148), encoded by C8D73_RS07320.
- 2-phospho-4-(cytidine 5-diphospho)-2-C-methyl-D-erythritol -> 2-C-methyl-D-erythritol 2,4-cyclodiphosphate + CMP in the cytoplasm. 2-C-methyl-D-erythritol 2,4-cyclodiphosphate synthase (EC 4.6.1.12), encoded by C8D73_RS03270.
- 2-C-methyl-D-erythritol 2,4-cyclodiphosphate + Nicotinamide adenine dinucleotide - reduced -> 1-hydroxy-2-methyl-2-(E)-butenyl 4-diphosphate + Water + Nicotinamide adenine dinucleotide in the cytoplasm. 2C-methyl-D-erythritol 2,4 cyclodiphosphate dehydratase (EC 1.17.7.1), encoded by C8D73_RS00960.
- 1-hydroxy-2-methyl-2-(E)-butenyl 4-diphosphate + proton + Nicotinamide adenine dinucleotide - reduced -> Dimethylallyl diphosphate + Water + Nicotinamide adenine dinucleotide in the cytoplasm. 1-hydroxy-2-methyl-2-(E)-butenyl 4-diphosphate reductase (dmpp) (EC 1.17.1.2), encoded by C8D73_RS00560.
- 1-hydroxy-2-methyl-2-(E)-butenyl 4-diphosphate + proton + Nicotinamide adenine dinucleotide phosphate - reduced <-> Dimethylallyl diphosphate + Water + Nicotinamide adenine dinucleotide phosphate in the cytoplasm. 4-hydroxy-3-methylbut-2-enyl diphosphate reductase (NADP), reversible (EC 1.17.1.2), encoded by C8D73_RS00560.
- 1-hydroxy-2-methyl-2-(E)-butenyl 4-diphosphate + proton + Nicotinamide adenine dinucleotide - reduced -> Water + Isopentenyl diphosphate + Nicotinamide adenine dinucleotide in the cytoplasm. 1-hydroxy-2-methyl-2-(E)-butenyl 4-diphosphate reductase (ipdp) (EC 1.17.1.2), encoded by C8D73_RS00560.
- all-trans-Heptaprenyl diphosphate + Isopentenyl diphosphate -> all-trans-Octaprenyl diphosphate + Diphosphate in the cytoplasm. all-trans-Heptaprenyltransferase (EC 2.5.1.90), no gene assigned.
- 1-hydroxy-2-methyl-2-(E)-butenyl 4-diphosphate + proton + Nicotinamide adenine dinucleotide phosphate - reduced -> Water + Isopentenyl diphosphate + Nicotinamide adenine dinucleotide phosphate in the cytoplasm. isopentenyl-diphosphateNAD(P)+ oxidoreductase (EC 1.17.1.2), encoded by C8D73_RS00560.